Organism: Geobacter metallireducens GS-15. Proteins placed by automatic annotation (unreviewed entries).

Sub-pathway: GDP-L-fucose from GDP-alpha-D-mannose
Step 2 of 2: GDP-L-fucose synthase (EC 1.1.1.271). Genes: fcl (Gmet_1312, Q39W26)
  GDP-beta-L-fucose + NADP(+) = GDP-4-dehydro-alpha-D-rhamnose + NADPH + H(+) [RHEA:18885]

Pathway: GDP-L-fucose biosynthesis via de novo pathway (nucleotide-sugar biosynthesis) in Geobacter metallireducens GS-15.
